Pathway: Pantothenate and CoA biosynthesis - Ricinus communis (castor bean)
KEGG pathway rcu00770
Organism: Ricinus communis (castor bean) (Eukaryotes > Plants > Eudicots > Spurge family)
The steps and any description are KEGG's general ones. This genome's genes are matched to them by orthology.
Class: Metabolism > Metabolism of cofactors and vitamins

Coenzyme A biosynthesis, pantothenate => CoA (module M00120, complete in this genome)
1) Pantothenate => D-4'-Phosphopantothenate. ATP + Pantothenate <=> ADP + D-4'-Phosphopantothenate (R03018, EC 2.7.1.33). Catalysed by type II pantothenate kinase: 8282591.
2) D-4'-Phosphopantothenate => (R)-4'-Phosphopantothenoyl-L-cysteine. ATP + D-4'-Phosphopantothenate + L-Cysteine <=> AMP + Diphosphate + (R)-4'-Phosphopantothenoyl-L-cysteine (R04230, EC 6.3.2.51). Catalysed by phosphopantothenate---cysteine ligase (ATP): 8263001.
3) (R)-4'-Phosphopantothenoyl-L-cysteine => Pantetheine 4'-phosphate. (R)-4'-Phosphopantothenoyl-L-cysteine <=> Pantetheine 4'-phosphate + CO2 (R03269, EC 4.1.1.36). Catalysed by phosphopantothenoylcysteine decarboxylase: 8266376, 8275083.
4) Pantetheine 4'-phosphate <=> Dephospho-CoA. ATP + Pantetheine 4'-phosphate <=> Diphosphate + Dephospho-CoA (R03035, EC 2.7.7.3). Catalysed by pantetheine-phosphate adenylyltransferase: 8273386.
5) Dephospho-CoA => CoA. ATP + Dephospho-CoA <=> ADP + CoA (R00130, EC 2.7.1.24). Catalysed by dephospho-CoA kinase: 8274300.

Pyrimidine degradation, uracil => beta-alanine, thymine => 3-aminoisobutanoate (module M00046, complete in this genome)
1) Uracil <=> 5,6-Dihydrouracil. 5,6-Dihydrouracil + NADP+ <=> Uracil + NADPH + H+ (R00978, EC 1.3.1.2). Catalysed by dihydropyrimidine dehydrogenase (NADP+): 8284766.
2) 5,6-Dihydrouracil => 3-Ureidopropionate. 5,6-Dihydrouracil + H2O <=> 3-Ureidopropionate (R02269, EC 3.5.2.2). Catalysed by dihydropyrimidinase: 8267755.
3) 3-Ureidopropionate => beta-Alanine. 3-Ureidopropionate + H2O <=> beta-Alanine + CO2 + Ammonia (R00905, EC 3.5.1.6). Catalysed by beta-ureidopropionase: 8279067.
4) New starting compound: Thymine => (R)-5,6-Dihydrothymine. (R)-5,6-Dihydrothymine + NADP+ <=> Thymine + NADPH + H+ (R01415, EC 1.3.1.2). Catalysed by dihydropyrimidine dehydrogenase (NADP+): 8284766.
5) (R)-5,6-Dihydrothymine => (R)-3-Ureidoisobutyrate. (R)-5,6-Dihydrothymine + H2O <=> (R)-3-Ureidoisobutyrate (R03055, EC 3.5.2.2). Catalysed by dihydropyrimidinase: 8267755.
6) (R)-3-Ureidoisobutyrate => (R)-3-Amino-2-methylpropanoate. (R)-3-Ureidoisobutyrate + H2O <=> (R)-3-Amino-2-methylpropanoate + CO2 + Ammonia (R04666, EC 3.5.1.6). Catalysed by beta-ureidopropionase: 8279067.

Pantothenate biosynthesis, 2-oxoisovalerate/spermine => pantothenate (module M00913, partly present)
1) 3-Methyl-2-oxobutanoic acid => 2-Dehydropantoate. 5,10-Methylenetetrahydrofolate + 3-Methyl-2-oxobutanoic acid + H2O <=> Tetrahydrofolate + 2-Dehydropantoate (R01226, EC 2.1.2.11). Catalysed by 3-methyl-2-oxobutanoate hydroxymethyltransferase: 8286689.
2) 2-Dehydropantoate <=> (R)-Pantoate. Reaction R02472. No gene is listed for this step.
3) New starting compound: Spermine => 3-Aminopropanal. Spermine + Oxygen + H2O <=> Spermidine + 3-Aminopropanal + Hydrogen peroxide (R09076, EC 1.5.3.17). Catalysed by polyamine oxidase: 8273410, 8277860.
4) 3-Aminopropanal => beta-Alanine. 3-Aminopropanal + NAD+ + H2O <=> beta-Alanine + NADH + H+ (R00904, EC 1.2.1.3). Catalysed by aldehyde dehydrogenase (NAD+): 8289031, 8282865, 107262387, 8277775, 8282568.
5) (R)-Pantoate + beta-Alanine => Pantothenate. ATP + (R)-Pantoate + beta-Alanine <=> AMP + Diphosphate + Pantothenate (R02473, EC 6.3.2.1). Catalysed by pantoate--beta-alanine ligase: 8264973.

Further reactions
  L-Valine <=> 3-Methyl-2-oxobutanoic acid. L-Valine + 2-Oxoglutarate <=> 3-Methyl-2-oxobutanoic acid + L-Glutamate (R01214, EC 2.6.1.42). Catalysed by branched-chain amino acid aminotransferase: 8267663, 8268869, 8265233, 8265235, 8265234.
  Pantetheine 4'-phosphate <=> Dephospho-CoA. Dephospho-CoA + H2O <=> Pantetheine 4'-phosphate + AMP (R03036, EC 3.6.1.9). Catalysed by ectonucleotide pyrophosphatase/phosphodiesterase family member 1/3: 8272539.
  CoA + Apo-[acyl-carrier protein] => Acyl-carrier protein + Adenosine 3',5'-bisphosphate. CoA + Apo-[acyl-carrier protein] <=> Adenosine 3',5'-bisphosphate + Acyl-carrier protein (R01625, EC 2.7.8.-). Catalysed by 4'-phosphopantetheinyl transferase: 8264735, 8263187.
  Pyruvate => (S)-2-Acetolactate. (S)-2-Acetolactate + CO2 <=> 2 Pyruvate (R00226, EC 2.2.1.6). Catalysed by acetolactate synthase I/II/III large subunit: 8269225; acetolactate synthase I/III small subunit: 8262764, 8279677, 8263450.
  (S)-2-Acetolactate => (R)-2,3-Dihydroxy-3-methylbutanoate. (R)-2,3-Dihydroxy-3-methylbutanoate + NADP+ <=> (S)-2-Acetolactate + NADPH + H+ (R04439, EC 1.1.1.86). Catalysed by ketol-acid reductoisomerase: 8259228, 8264200.
  (R)-2,3-Dihydroxy-3-methylbutanoate => 3-Methyl-2-oxobutanoic acid. (R)-2,3-Dihydroxy-3-methylbutanoate <=> 3-Methyl-2-oxobutanoic acid + H2O (R04441, EC 4.2.1.9). Catalysed by dihydroxy-acid dehydratase: 8265627.
  Pantetheine => Pantetheine 4'-phosphate. ATP + Pantetheine <=> ADP + Pantetheine 4'-phosphate (R02971, EC 2.7.1.33). Catalysed by type II pantothenate kinase: 8282591.
  N-((R)-Pantothenoyl)-L-cysteine => (R)-4'-Phosphopantothenoyl-L-cysteine. ATP + N-((R)-Pantothenoyl)-L-cysteine <=> ADP + (R)-4'-Phosphopantothenoyl-L-cysteine (R04391, EC 2.7.1.33). Catalysed by type II pantothenate kinase: 8282591.

Modules complete in this genome
  Valine/isoleucine biosynthesis, pyruvate => valine / 2-oxobutanoate => isoleucine (M00019)
  Pyrimidine degradation, uracil => beta-alanine, thymine => 3-aminoisobutanoate (M00046)
  Coenzyme A biosynthesis, pantothenate => CoA (M00120)
